Glycine biosynthesis in Vitreoscilla filiformis

Class: Amino-acid biosynthesis. Proteins placed by automatic annotation (unreviewed entries).

Sub-pathway: glycine from L-serine
Step 1 of 1: glycine hydroxymethyltransferase (EC 2.1.2.1). Genes: glyA (VITFI_CDS1692, A0A221KF65)
  (6R)-5,10-methylene-5,6,7,8-tetrahydrofolate + glycine + H2O = (6S)-5,6,7,8-tetrahydrofolate + L-serine [RHEA:15481]
